MapMan bin: External stimuli response > pathogen > effector-triggered immunity (ETI) network > TNL-mediated effector-triggered immunity > posttranscriptional regulatory protein (FPA)
Species: Cucumis sativus
Database: MapMan bin assignment (MapMan store resource 536)
Identifier: 26.9.2.1.4
Parent bin: External stimuli response > pathogen > effector-triggered immunity (ETI) network > TNL-mediated effector-triggered immunity

Genes assigned to this bin (1):
- csav3_6g006810
